superpathway of guanosine nucleotides degradation (plants)

Organism: Triticum urartu
Source: WheataCyc enzyme list, placed on PMN pathways by enzyme name (computationally predicted pathway/genome database)

Reactions in order:
[guanosine nucleotides degradation II]
1. GMP + H2O => guanosine + phosphate (EC 3.1.3.5; RXN-7609)
   no enzyme is linked to this step in the database
2. guanosine + H2O => D-ribofuranose + guanine (EC 3.2.2.1; RXN0-366)
   no enzyme is linked to this step in the database
3. H+ + H2O + guanine => xanthine + ammonium (EC 3.5.4.3; GUANINE-DEAMINASE-RXN)
   enzyme: guanine deaminase, encoded by TuG1812G0400003620.01, TuG1812G0400003621.01, TuG1812G0400003623.01
4. xanthine + NAD+ + H2O <=> urate + NADH + H+ (EC 1.17.1.4; RXN0-901)
   enzyme: xanthine:NAD+ oxidoreductase, encoded by TuG1812S0000429200.01, TuG1812S0002654100.01, TuG1812G0100002224.01, TuG1812G0100002225.01
[guanosine nucleotides degradation I]
5. H+ + H2O + guanosine => ammonium + xanthosine (EC 3.5.4.15; GUANOSINE-DEAMINASE-RXN)
   no enzyme is linked to this step in the database
   follows step 1
6. xanthosine + H2O => D-ribofuranose + xanthine (EC 3.2.2.1; RXN0-363)
   no enzyme is linked to this step in the database

Genes (7): TuG1812G0400003620.01, TuG1812G0400003621.01, TuG1812G0400003623.01, TuG1812S0000429200.01, TuG1812S0002654100.01, TuG1812G0100002224.01, TuG1812G0100002225.01

Identifier: PWY-6595
Pathway class: Guanosine Nucleotide Degradation
Part of: purine nucleotides degradation I (plants)
Sub-pathways: guanosine nucleotides degradation II; guanosine nucleotides degradation I
Linked pathways: urate -> urate conversion to allantoin I
Evidence in the reference record: curator inference

Summary (from the reference record of this pathway):
In most plants, purine nucleotides are completely degraded to CO2 and ammonia via the ureides (S)-(+)-allantoin and allantoate. This degradation proceeds via the intermediates xanthine and urate. The initial step of GMP degradation is the conversion of GMP to guanosine, which can be degraded to xanthine in two ways (via guanine or xanthosine) depending on the order in which a deaminase and a nucleosidase act. Studies in tea leaves and cultured Catharanthus roseus cells showed that guanosine deaminase activity was much higher than that of guanine deaminase. It indicates the degradation pathway of GMP via xanthosine is likely to be the major route in this plant. However, the guanosine deaminase enzymatic activity has not been reported from other sources. Regardless of the exact steps leading to its formation, xanthine is converted to urate by xanthine dehydrogenase [PMID 14726515], and the latter is converted to (S)-(+)-allantoin as described in urate conversion to allantoin I. The plant pathway is very similar to that found in mammals. However, mammals do not have the enzyme guanosine deaminase (EC 3.5.4.15) [PMID 14725335] (see purine nucleotides degradation II (aerobic)).
